Pyruvate oxidation in Candidatus Hydrogenisulfobacillus filiaventi

Genome GCA_902809825.1 (Clostridia); 6 of 10 orthologous groups present.

- AcoB, Pyruvate/2-oxoglutarate/acetoin dehydrogenase complex, dehydrogenase (E1) component, beta subunit (COG0022; EC 1.2.4.1): R50_2472 (CAB1129969.1, 332 aa), R50_2757 (CAB1130246.1, 325 aa)
- AceF, Pyruvate/2-oxoglutarate dehydrogenase complex, dihydrolipoamide acyltransferase (E2) component (COG0508; EC 2.3.1.12): R50_0567 (CAB1128073.1, 393 aa), R50_2471 (CAB1129968.1, 291 aa), R50_2756 (CAB1130245.1, 439 aa)
- PorA, Pyruvate:ferredoxin oxidoreductase or related 2-oxoacid:ferredoxin oxidoreductase, alpha subunit (COG0674; EC 1.2.7.1): R50_0484 (CAB1127990.1, 577 aa)
- PorB, Pyruvate:ferredoxin oxidoreductase or related 2-oxoacid:ferredoxin oxidoreductase, beta subunit (COG1013; EC 1.2.7.1): R50_0483 (CAB1127989.1, 289 aa)
- PorG, Pyruvate:ferredoxin oxidoreductase or related 2-oxoacid:ferredoxin oxidoreductase, gamma subunit (COG1014; EC 1.2.7.1): R50_0484 (CAB1127990.1, 577 aa)
- AcoA, TPP-dependent pyruvate or acetoin dehydrogenase subunit alpha (COG1071; EC 1.2.4.1): R50_2473 (CAB1129970.1, 350 aa), R50_2758 (CAB1130247.1, 326 aa), R50_2759 (CAB1130248.1, 331 aa)
Not found in this genome: PorD (COG1144), PflD (COG1882), AceE (COG2609), PDC1 (COG3961)
